Organism: Cardamine hirsuta
Source: MapMan bin assignment (PLAZA 5.0)

Genes assigned to this bin (2):
- CARHR139200
- CARHR170220

MapMan bin: Amino acid metabolism > biosynthesis > aspartate family > aspartate-derived amino acids > lysine > hydroxy-tetrahydrodihydrodipicolinate reductase
Identifier: 4.1.2.2.3.2
Parent bin: Amino acid metabolism > biosynthesis > aspartate family > aspartate-derived amino acids > lysine
